Methionine and cysteine metabolism in Acetivibrio cellulolyticus CD2
Subsystem of AGORA2 Acetivibrio cellulolyticus CD2, a genome-scale metabolic model of Acetivibrio cellulolyticus CD2, version 2.01. It holds 13 reactions and 14 genes.

1. Methyltransferase (5MTHCYST), EC 2.1.1.-
   5 Methyltetrahydropteroyltri L glutamate + S-Adenosyl-L-homocysteine + proton <-> S-Adenosyl-L-methionine + Tetrahydropteroyltri L glutamate  (cytosol)
   Genes: ACECE_RS0217465
   MetaNetX MNXR29256

2. Adenosylhomocysteinase (AHC), EC 3.3.1.1
   S-Adenosyl-L-homocysteine + Water <-> Adenosine + L-homocysteine  (cytosol)
   Genes: ACECE_RS0214280
   MetaNetX MNXR578

3. O-Acetyl-L-homoserine acetate-lyase (AHSERL3), EC 2.5.1.49
   O-Acetyl-L-homoserine + Reduced thioredoxin + thiosulfate(2-) <-> Acetate + proton + L-homocysteine + Sulfite + Oxidized thioredoxin  (cytosol)
   Genes: ACECE_RS0200270
   MetaNetX MNXR93985

4. cysteine synthase (Thiosulfate) (CYSS3r), EC 2.5.1.47
   O-Acetyl-L-serine + Reduced thioredoxin + thiosulfate(2-) <-> Acetate + L-cysteine + proton + Sulfite + Oxidized thioredoxin  (cytosol)
   Genes: ACECE_RS0216655 or ACECE_RS0200260
   MetaNetX MNXR82091

5. 5-MethyltetrahydrofolateL-homocysteine S-methyltransferase (METSr), EC 2.1.1.13
   5-Methyltetrahydrofolate + L-homocysteine <-> proton + L-methionine + 5,6,7,8-Tetrahydrofolate  (cytosol)
   Genes: (ACECE_RS0225885 or ACECE_RS0212490) or ACECE_RS0225880
   MetaNetX MNXR3495

6. Methionine Adenosyltransferase (METAT), EC 2.5.1.6
   ATP + Water + L-methionine -> S-Adenosyl-L-methionine + hydrogenphosphate + Diphosphate  (cytosol)
   Genes: ACECE_RS0210675
   Rhea 21083; KEGG R00177; MetaNetX MNXR101407

7. 5 methyltetrahydropteroyltriglutamate homocysteine S methyltransferase (MTHPTGHM), EC 2.1.1.14
   5 Methyltetrahydropteroyltri L glutamate + L-homocysteine -> L-methionine + Tetrahydropteroyltri L glutamate  (cytosol)
   Genes: ACECE_RS0217465
   MetaNetX MNXR7613

8. O-acetylhomoserine (thiol)-lyase (AHSERL2), EC 2.5.1.49
   O-Acetyl-L-homoserine + Hydrogen sulfide -> Acetate + proton + L-homocysteine  (cytosol)
   Genes: ACECE_RS0200270
   MetaNetX MNXR30666

9. homoserine O-succinyltransferase (HSST), EC 2.3.1.46
   L-homoserine + Succinyl-CoA -> Coenzyme A + O-Succinyl-L-homoserine  (cytosol)
   Genes: ACECE_RS0200230
   MetaNetX MNXR3051

10. O-succinylhomoserine lyase (H2S), irreversible (SHSL2), EC 4.2.99.9
   Hydrogen sulfide + O-Succinyl-L-homoserine -> proton + L-homocysteine + Succinate  (cytosol)
   Genes: ACECE_RS0200270
   MetaNetX MNXR32404

11. Serine acetyltransferase (EC 2.3.1.30) (SERATi)
   Acetyl-CoA + L-serine -> O-Acetyl-L-serine + Coenzyme A  (cytosol)
   Genes: ACECE_RS0210480 or ACECE_RS0209775
   MetaNetX MNXR4808

12. cysteine synthase (CYSS), EC 2.5.1.47
   O-Acetyl-L-serine + Hydrogen sulfide -> Acetate + L-cysteine + proton  (cytosol)
   Genes: ACECE_RS0216655 or ACECE_RS0200260
   MetaNetX MNXR30965

13. L-Serine Ammonia-Lyase Ec:4.3.1.17 (r0060)
   L-serine -> Ammonium + Pyruvate  (cytosol)
   Genes: ACECE_RS0203995 and ACECE_RS0204000
   MetaNetX MNXR84190